Methylglyoxal degradation in Chionis minor

Class: Secondary metabolite metabolism. Proteins placed by automatic annotation (unreviewed entries).

Sub-pathway: (R)-lactate from methylglyoxal
Step 1 of 2: lactoylglutathione lyase (EC 4.4.1.5). Genes: Glo1 (CHIMIN_R01141, A0A7K7FWX8)
  (R)-S-lactoylglutathione = methylglyoxal + glutathione [RHEA:19069]
